L-phenylalanine biosynthesis in Burkholderia lata

Class: Amino-acid biosynthesis. Proteins placed by automatic annotation (unreviewed entries).

Sub-pathway: phenylpyruvate from prephenate
Step 1 of 1: prephenate dehydratase (EC 4.2.1.51); chorismate mutase (EC 5.4.99.5). Genes: Bcep18194_A4156 (Q39IG3)
  prephenate + H(+) = 3-phenylpyruvate + CO2 + H2O [RHEA:21648]
  chorismate = prephenate [RHEA:13897]
